One subsystem of EMBL GEMs Pseudarcicella hirudinis E92 LMG 26720 CCM 7988, a genome-scale metabolic model of Pseudarcicella hirudinis E92 LMG 26720 CCM 7988: 3 reactions and 5 genes.
The model file names no subsystems; reactions are grouped by the subsystem or pathway that their identifiers have in BiGG, VMH, KEGG or MetaCyc, so a group may be only a fragment of its pathway.

reaction | equation | compartment | EC | gene rule | PMID
Acetyl-CoA synthase (propionate) | ATP + Coenzyme A + Propionate (n-C3:0) -> AMP + Propanoyl-CoA + Diphosphate | cytosol | 6.2.1.17 | WP_092011999.1 | -
Propionyl-CoA carboxylase | ATP + Bicarbonate + Propanoyl-CoA -> ADP + H+ + (S)-Methylmalonyl-CoA + Phosphate | cytosol | 6.4.1.3 | WP_092016720.1 or (WP_092016720.1 and WP_092019745.1) | -
(S)-Methylmalonate semialdehyde:NAD+ oxidoreductase (CoA-propanoylating) | Coenzyme A + Nicotinamide adenine dinucleotide + (S)-Methylmalonate semialdehyde -> CO2 + Nicotinamide adenine dinucleotide - reduced + Propanoyl-CoA | cytosol | 1.2.1.27 | WP_092017096.1 or WP_092017178.1 | -

Genes: WP_092011999.1, WP_092017096.1, WP_092017178.1, WP_092016720.1, WP_092019745.1

Subsystem: Propanoate metabolism